# Biosynthesis of various antibiotics - Alcaligenes faecalis ZD02
KEGG pathway afa00998
Organism: Alcaligenes faecalis ZD02 (Prokaryotes > Bacteria > Betaproteobacteria > Alcaligenes)
The steps and any description are KEGG's general ones. This genome's genes are matched to them by orthology.
Class: Metabolism > Biosynthesis of other secondary metabolites

## Reactions
Anthraniloyl-CoA => 2-Methylquinolin-4-ol. Anthraniloyl-CoA + 2 Malonyl-CoA <=> 2-Methylquinolin-4-ol + 3 CO2 + 3 CoA (R12049, EC 2.3.1.-). Catalysed by acyl carrier protein: UZ73_03320.
Phosphoenolpyruvate <=> 3-Phosphonopyruvate (R00661, EC 5.4.2.9). Catalysed by phosphoenolpyruvate phosphomutase: UZ73_10460.
